# Protein modification > phosphorylation > TKL protein kinase superfamily > LRR-VI protein kinase families

Organism: Daucus carota
Source: MapMan bin assignment (PLAZA 5.0)

Protein modification > phosphorylation > TKL protein kinase superfamily > LRR-VI protein kinase families > protein kinase (LRR-VI-1) (8):
- DCAR_009085
- DCAR_011312
- DCAR_020655
- DCAR_021769
- DCAR_021772
- DCAR_026219
- DCAR_027395
- DCAR_031046

Protein modification > phosphorylation > TKL protein kinase superfamily > LRR-VI protein kinase families > protein kinase (LRR-VI-2) (8):
- DCAR_000602
- DCAR_005213
- DCAR_007942
- DCAR_008405
- DCAR_011837
- DCAR_018215
- DCAR_024811
- DCAR_027993

Identifier: 18.4.1.6
Parent bin: Protein modification > phosphorylation > TKL protein kinase superfamily
Child terms with annotated genes: Protein modification > phosphorylation > TKL protein kinase superfamily > LRR-VI protein kinase families > protein kinase (LRR-VI-1) (8); Protein modification > phosphorylation > TKL protein kinase superfamily > LRR-VI protein kinase families > protein kinase (LRR-VI-2) (8)
